One subsystem of 2775496.3 (emmamglass/ProbioticsAndWomensHealth), a genome-scale metabolic model of Mycobacterium senriense: 11 reactions and 11 genes.
The model file names no subsystems; reactions are grouped by the subsystem or pathway that their identifiers have in BiGG, VMH, KEGG or MetaCyc, so a group may be only a fragment of its pathway.
The model names genes by KEGG entries, such as mmal:CKJ54_14945. These are probably homologs, not this organism's own genes.

1. 3,4-Dihydroxy-2-butanone 4-phosphate synthase, EC 4.1.99.12
   D-Ribulose5-phosphate → 3-4-dihydroxy-2-butanone4-phosphate + Formate + H+  (cytosol)
   Genes: mmal:CKJ54_14945

2. 5-amino-6-(D-ribitylamino)uracil butanedionetransferase, EC 2.5.1.78
   4--1-D-Ribitylamino-5-aminouracil + 3-4-dihydroxy-2-butanone4-phosphate → 6-7-Dimethyl-8--1-D-ribityllumazine + 2 H2O + Phosphate + H+  (cytosol)
   Genes: mit:OCO_32140

3. 6,7-Dimethyl-8-(1-D-ribityl)lumazine:6,7-dimethyl-8-(1-D-ribityl), EC 2.5.1.9
   H+ + 2 6-7-Dimethyl-8--1-D-ribityllumazine → Riboflavin + 4--1-D-Ribitylamino-5-aminouracil  (cytosol)
   Genes: mia:OCU_32050

4. ATP:riboflavin 5'-phosphotransferase, EC 2.7.1.26
   Riboflavin + ATP ⇌ ADP + FMN  (cytosol)
   Genes: sbr:SY1_23010 or mmal:CKJ54_16480 or clo:HMPREF0868_0253

5. ATP:FMN adenylyltransferase, EC 2.7.7.2
   FMN + ATP → PPi + FAD  (cytosol)
   Genes: mig:Metig_0700 or sbr:SY1_23010 or mmal:CKJ54_16480 or clo:HMPREF0868_0253

6. Fmn Hydrolase, EC 3.1.3.-, 3.1.3.102, 3.1.3.2
   H2O + FMN → Phosphate + H+ + Riboflavin  (cytosol)
   Genes: erm:EYR00_04730

7. GTP 7,8-8,9-dihydrolase (diphosphate-forming), EC 3.5.4.25
   3 H2O + GTP → 2,5-Diamino-6-(5'-phosphoribosylamino)-4-pyrimidineone + PPi + Formate + 3 H+  (cytosol)
   Genes: mmal:CKJ54_14945

8. 2,5-Diamino-6-hydroxy-4-(5-phosphoribosylamino)-pyrimidine 2-aminohydrolase, EC 3.5.4.26
   H2O + H+ + 2,5-Diamino-6-(5'-phosphoribosylamino)-4-pyrimidineone → 5-Amino-6--5-phosphoribosylaminouracil + NH3  (cytosol)
   Genes: mmal:CKJ54_14965

9. 5-Amino-6-(5-Phosphoribitylamino)Uracil:Nadp+ 1'-Oxidoreductase, EC 1.1.1.193
   5-Amino-6--5-phosphoribitylaminouracil + NADP ⇌ NADPH + H+ + 5-Amino-6--5-phosphoribosylaminouracil  (cytosol)
   Genes: mmal:CKJ54_14965 or sco:SCO6058

10. 5-amino-6-(5-phosphoribitylamino)uracil phosphatase, EC 3.1.3.-, 3.1.3.104
   H2O + 5-Amino-6--5-phosphoribitylaminouracil → Phosphate + 4--1-D-Ribitylamino-5-aminouracil  (cytosol)
   Genes: erm:EYR00_04730 or tum:CBW65_01075

11. Hydroquinone:oxygen oxidoreductase, EC 1.14.18.1
   O2 + 2 Quinol → 2 Chinone + 2 H2O  (cytosol)

Subsystem: Riboflavin metabolism